Organism: Musa acuminata
Source: MapMan bin assignment (PLAZA 5.0)

Genes assigned to this bin (1):
- Ma10_g23060

MapMan bin: Protein translocation > nucleus > nucleocytoplasmic transport > cargo receptor activities > import karyopherin (KA120)
Identifier: 23.5.1.2.7
Parent bin: Protein translocation > nucleus > nucleocytoplasmic transport > cargo receptor activities
